CDP-diacylglycerol biosynthesis in Moraxella caprae

Class: Phospholipid metabolism. Proteins placed by automatic annotation (unreviewed entries).

Sub-pathway: CDP-diacylglycerol from sn-glycerol 3-phosphate
Step 1 of 3: glycerol-3-phosphate 1-O-acyltransferase (EC 2.3.1.15). Genes: plsB (NCTC12877_02695, A0A378R344)
  sn-glycerol 3-phosphate + an acyl-CoA = a 1-acyl-sn-glycero-3-phosphate + CoA [RHEA:15325]
Step 3 of 3: phosphatidate cytidylyltransferase (EC 2.7.7.41). Genes: cdsA_2 (NCTC12877_02635, A0A378R2X2)
  a 1,2-diacyl-sn-glycero-3-phosphate + CTP + H(+) = a CDP-1,2-diacyl-sn-glycerol + diphosphate [RHEA:16229]
